MapMan bin: Protein homeostasis > autophagy > phagophore expansion > ATG12-ATG5-ATG16 conjugation system
Species: Secale cereale
Database: MapMan bin assignment (PLAZA 5.0)
Identifier: 19.3.3.3
Parent bin: Protein homeostasis > autophagy > phagophore expansion
Child terms with annotated genes: Protein homeostasis > autophagy > phagophore expansion > ATG12-ATG5-ATG16 conjugation system > ubiquitin-fold protein (ATG12) (1); Protein homeostasis > autophagy > phagophore expansion > ATG12-ATG5-ATG16 conjugation system > regulatory factor (ATG5) (1)

Protein homeostasis > autophagy > phagophore expansion > ATG12-ATG5-ATG16 conjugation system > ubiquitin-fold protein (ATG12) (1):
GWHGASIY020985

Protein homeostasis > autophagy > phagophore expansion > ATG12-ATG5-ATG16 conjugation system > regulatory factor (ATG5) (1):
GWHGASIY023303
